Organism: Sporosarcina globispora. Proteins placed by automatic annotation (unreviewed entries).

Member: pyridoxal 5'-phosphate synthase (glutamine hydrolyzing) (EC 4.3.3.6). Genes: pdxS (AF332_03210, A0A0M0G907)
  aldehydo-D-ribose 5-phosphate + D-glyceraldehyde 3-phosphate + L-glutamine = pyridoxal 5'-phosphate + L-glutamate + phosphate + 3 H2O + H(+) [RHEA:31507]
Member: pyridoxal 5'-phosphate synthase (glutamine hydrolyzing) (EC 4.3.3.6); glutaminase (EC 3.5.1.2). Genes: pdxT (AF332_03205, A0A0M0G7N4)
  aldehydo-D-ribose 5-phosphate + D-glyceraldehyde 3-phosphate + L-glutamine = pyridoxal 5'-phosphate + L-glutamate + phosphate + 3 H2O + H(+) [RHEA:31507]
  L-glutamine + H2O = L-glutamate + NH4(+) [RHEA:15889]

Pathway: pyridoxal 5'-phosphate biosynthesis (cofactor biosynthesis) in Sporosarcina globispora.
